A KEGG organism pathway
Organism: Actinobacillus suis ATCC 33415 (Prokaryotes > Bacteria > other Gammaproteobacteria > Actinobacillus)
Projected from a reference pathway through KEGG orthologs, so not all of it need apply to this organism.

Genes
- ASU1_02720: single-stranded-DNA-specific exonuclease RecJ [K07462; EC 3.1.-.-]
- ASU1_04250: single-stranded DNA-binding protein [K03111]
- ASU1_04440: single-stranded DNA-binding protein [K03111]
- recF (ASU1_00015): recombination protein F [K03629]
- recO (ASU1_04095): DNA repair protein RecO [K03584]
- recR (ASU1_06885): recombination protein RecR [K06187]
- recA (ASU1_06265): recombinase A [K03553]
- ASU1_04230: DNA polymerase I [K02335; EC 2.7.7.7]
- ruvA (ASU1_05735): Holliday junction DNA helicase RuvA [K03550]
- ruvB (ASU1_05730): Holliday junction DNA helicase RuvB [K03551; EC 5.6.2.4]
- ruvC (ASU1_00965): Holliday junction resolvase [K01159; EC 3.1.21.10]
- ASU1_08265: ATP-dependent DNA helicase RecG [K03655; EC 5.6.2.4]
- ASU1_02345: exodeoxyribonuclease V, beta subunit [K03582; EC 3.1.11.5]
- ASU1_08125: exodeoxyribonuclease V, gamma subunit [K03583; EC 3.1.11.5]
- ASU1_01310: exodeoxyribonuclease V subunit alpha [K03581; EC 3.1.11.5]
- dnaE (ASU1_05940): DNA polymerase III subunit alpha [K02337; EC 2.7.7.7]
- dnaN (ASU1_00010): DNA polymerase III subunit beta [K02338; EC 2.7.7.7]
- dnaX (ASU1_01375): DNA polymerase III subunit gamma/tau [K02343; EC 2.7.7.7]
- holA (ASU1_05085): DNA polymerase III subunit delta [K02340; EC 2.7.7.7]
- ASU1_08355: DNA polymerase III subunit delta' [K02341; EC 2.7.7.7]
- ASU1_00345: DNA polymerase III subunit epsilon [K02342; EC 2.7.7.7]
- ASU1_10540: DNA polymerase III subunit chi [K02339; EC 2.7.7.7]
- ASU1_11150: DNA polymerase III subunit psi [K02344; EC 2.7.7.7]
- ASU1_01175: primosome assembly protein PriA [K04066; EC 5.6.2.4]
- ASU1_00855: primosomal replication protein N [K02686]

Name of this pathway: Homologous recombination - Actinobacillus suis ATCC 33415
KEGG pathway ass03440
Class: Genetic Information Processing > Replication and repair
